A KEGG organism pathway
Organism: Auritidibacter ignavus (Prokaryotes > Bacteria > Actinomycetota > Auritidibacter)
Derived from the reference map by orthology, which does not show that the pathway is active here.
Only part of this genome's gene assignments is listed here.

Reactions
L-Selenocysteine => L-Selenocystathionine. O-Phosphorylhomoserine + L-Selenocysteine <=> L-Selenocystathionine + Orthophosphate (R04944, EC 2.5.1.48). Catalysed by cystathionine gamma-synthase: QDX25_01180, QDX25_12040.
L-Selenocystathionine => Selenohomocysteine. L-Selenocystathionine + H2O <=> Selenohomocysteine + Ammonia + Pyruvate (R04941, EC 4.4.1.13). Catalysed by cysteine-S-conjugate beta-lyase: QDX25_06775.
Selenohomocysteine => L-Selenomethionine. Selenohomocysteine + 5-Methyltetrahydropteroyltri-L-glutamate <=> L-Selenomethionine + Tetrahydropteroyltri-L-glutamate (R09365, EC 2.1.1.14). Catalysed by 5-methyltetrahydropteroyltriglutamate--homocysteine methyltransferase: QDX25_10085.
L-Selenomethionine => Selenomethionyl-tRNA(Met). ATP + L-Selenomethionine + tRNA(Met) <=> AMP + Diphosphate + Selenomethionyl-tRNA(Met) (R04773, EC 6.1.1.10). Catalysed by methionyl-tRNA synthetase: metG (QDX25_01260).
L-Selenocysteine => L-Selenocystathionine. O-Succinyl-L-homoserine + L-Selenocysteine <=> L-Selenocystathionine + Succinate (R04946, EC 2.5.1.48). Catalysed by cystathionine gamma-synthase: QDX25_01180, QDX25_12040.
Selenite => Hydrogen selenide. Hydrogen selenide + 3 NADP+ + 3 H2O <=> Selenite + 3 NADPH + 5 H+ (R03596, EC 1.8.1.9). Catalysed by thioredoxin reductase (NADPH): trxB (QDX25_09505).
Methylselenic acid => Methaneselenol. 2 NADPH + 2 H+ + Methylselenic acid <=> 2 NADP+ + 2 H2O + Methaneselenol (R09372, EC 1.8.1.9). Catalysed by thioredoxin reductase (NADPH): trxB.

The pathway described above: Selenocompound metabolism - Auritidibacter ignavus
KEGG pathway aig00450
Class: Metabolism > Metabolism of other amino acids
